One subsystem of EMBL GEMs Streptomyces silaceus ACCC40021, a genome-scale metabolic model of Streptomyces silaceus ACCC40021: 3 reactions and 1 gene.
The model file names no subsystems; reactions are grouped by the subsystem or pathway that their identifiers have in BiGG, VMH, KEGG or MetaCyc, so a group may be only a fragment of its pathway.

- H2O + Mannotetraose => D-Mannose + Mannotriose (beta-1,4) in the cytosol. Mannase, encoded by WP_076682434.1.
- H2O + Mannotriose (beta-1,4) => D-Mannose + Mannobiose (beta-1,4) in the cytosol. Mannase, encoded by WP_076682434.1.
- H2O + Mannobiose (beta-1,4) => 2 D-Mannose in the cytosol. Mannase, encoded by WP_076682434.1.

Subsystem: Mannan Metabolism